Organism: Ceratophyllum demersum
Source: MapMan bin assignment (PLAZA 5.0)

Molybdopterin sulfurase (1):
CDE02G3212

MapMan bin: Coenzyme metabolism > molybdenum cofactor biosynthesis > modification
Identifier: 7.1.4
Parent bin: Coenzyme metabolism > molybdenum cofactor biosynthesis
Child terms with annotated genes: Coenzyme metabolism > molybdenum cofactor biosynthesis > modification > molybdopterin sulfurase (ABA3) (1)
